# Fatty acid elongation - Bremia lactucae (lettuce downy mildew)
KEGG pathway blac00062
Organism: Bremia lactucae (lettuce downy mildew) (Eukaryotes > Protists > Stramenopiles > Oomycetes)
The steps and any description are KEGG's general ones. This genome's genes are matched to them by orthology.
Only part of this genome's gene assignments is listed here.
Class: Metabolism > Lipid metabolism

[Fatty acid elongation in mitochondria (module M00085, complete in this genome)]
1. Acyl-CoA + Acetyl-CoA => 3-Oxoacyl-CoA. Acyl-CoA + Acetyl-CoA <=> CoA + 3-Oxoacyl-CoA (R00391, EC 2.3.1.16). Catalysed by acetyl-CoA acyltransferase 2: CCR75_007964 (94351691); acetyl-CoA acyltransferase: CCR75_002431 (94346199).
2. 3-Oxoacyl-CoA <=> (3S)-3-Hydroxyacyl-CoA. (3S)-3-Hydroxyacyl-CoA + NAD+ <=> 3-Oxoacyl-CoA + NADH + H+ (R01778, EC 1.1.1.211, 1.1.1.35). Catalysed by 3-hydroxyacyl-CoA dehydrogenase: CCR75_004945 (94348702); enoyl-CoA hydratase / long-chain 3-hydroxyacyl-CoA dehydrogenase: CCR75_000985 (94344761).
3. (3S)-3-Hydroxyacyl-CoA <=> trans-2,3-Dehydroacyl-CoA. (3S)-3-Hydroxyacyl-CoA <=> trans-2,3-Dehydroacyl-CoA + H2O (R02685, EC 4.2.1.17). Catalysed by enoyl-CoA hydratase / long-chain 3-hydroxyacyl-CoA dehydrogenase: CCR75_000985.
4. trans-2,3-Dehydroacyl-CoA => Acyl-CoA. Acyl-CoA + NADP+ <=> trans-2,3-Dehydroacyl-CoA + NADPH + H+ (R07162, EC 1.3.1.38). Catalysed by mitochondrial enoyl-[acyl-carrier protein] reductase / trans-2-enoyl-CoA reductase: CCR75_002378 (94346146).
5. From the substrate of step 1: Butanoyl-CoA + Acetyl-CoA => 3-Oxohexanoyl-CoA. Acetyl-CoA + Butanoyl-CoA <=> CoA + 3-Oxohexanoyl-CoA (R01177, EC 2.3.1.16). Catalysed by acetyl-CoA acyltransferase 2: CCR75_007964; acetyl-CoA acyltransferase: CCR75_002431.
6. 3-Oxohexanoyl-CoA <=> (S)-Hydroxyhexanoyl-CoA. (S)-Hydroxyhexanoyl-CoA + NAD+ <=> 3-Oxohexanoyl-CoA + NADH + H+ (R04748, EC 1.1.1.211, 1.1.1.35). Catalysed by 3-hydroxyacyl-CoA dehydrogenase: CCR75_004945; enoyl-CoA hydratase / long-chain 3-hydroxyacyl-CoA dehydrogenase: CCR75_000985.
7. (S)-Hydroxyhexanoyl-CoA <=> trans-Hex-2-enoyl-CoA. (S)-Hydroxyhexanoyl-CoA <=> trans-Hex-2-enoyl-CoA + H2O (R04749, EC 4.2.1.17). Catalysed by enoyl-CoA hydratase / long-chain 3-hydroxyacyl-CoA dehydrogenase: CCR75_000985.
8. trans-Hex-2-enoyl-CoA => Hexanoyl-CoA. trans-Hex-2-enoyl-CoA + NADPH + H+ <=> Hexanoyl-CoA + NADP+ (R06985, EC 1.3.1.38). Catalysed by mitochondrial enoyl-[acyl-carrier protein] reductase / trans-2-enoyl-CoA reductase: CCR75_002378.
9. Hexanoyl-CoA + Acetyl-CoA => 3-Oxooctanoyl-CoA. Hexanoyl-CoA + Acetyl-CoA <=> CoA + 3-Oxooctanoyl-CoA (R04747, EC 2.3.1.16). Catalysed by acetyl-CoA acyltransferase 2: CCR75_007964; acetyl-CoA acyltransferase: CCR75_002431.
10. 3-Oxooctanoyl-CoA <=> (S)-3-Hydroxyoctanoyl-CoA. (S)-3-Hydroxyoctanoyl-CoA + NAD+ <=> 3-Oxooctanoyl-CoA + NADH + H+ (R04745, EC 1.1.1.211, 1.1.1.35). Catalysed by 3-hydroxyacyl-CoA dehydrogenase: CCR75_004945; enoyl-CoA hydratase / long-chain 3-hydroxyacyl-CoA dehydrogenase: CCR75_000985.
11. (S)-3-Hydroxyoctanoyl-CoA <=> trans-Oct-2-enoyl-CoA. (S)-3-Hydroxyoctanoyl-CoA <=> trans-Oct-2-enoyl-CoA + H2O (R04746, EC 4.2.1.17). Catalysed by enoyl-CoA hydratase / long-chain 3-hydroxyacyl-CoA dehydrogenase: CCR75_000985.
12. trans-Oct-2-enoyl-CoA => Octanoyl-CoA. Octanoyl-CoA + NADP+ <=> trans-Oct-2-enoyl-CoA + NADPH + H+ (R03776, EC 1.3.1.38). Catalysed by mitochondrial enoyl-[acyl-carrier protein] reductase / trans-2-enoyl-CoA reductase: CCR75_002378.
13. Octanoyl-CoA + Acetyl-CoA => 3-Oxodecanoyl-CoA. Octanoyl-CoA + Acetyl-CoA <=> CoA + 3-Oxodecanoyl-CoA (R03778, EC 2.3.1.16). Catalysed by acetyl-CoA acyltransferase 2: CCR75_007964; acetyl-CoA acyltransferase: CCR75_002431.
14. 3-Oxodecanoyl-CoA <=> (S)-Hydroxydecanoyl-CoA. (S)-Hydroxydecanoyl-CoA + NAD+ <=> 3-Oxodecanoyl-CoA + NADH + H+ (R04743, EC 1.1.1.211, 1.1.1.35). Catalysed by 3-hydroxyacyl-CoA dehydrogenase: CCR75_004945; enoyl-CoA hydratase / long-chain 3-hydroxyacyl-CoA dehydrogenase: CCR75_000985.
15. (S)-Hydroxydecanoyl-CoA <=> trans-Dec-2-enoyl-CoA. (S)-Hydroxydecanoyl-CoA <=> trans-Dec-2-enoyl-CoA + H2O (R04744, EC 4.2.1.17). Catalysed by enoyl-CoA hydratase / long-chain 3-hydroxyacyl-CoA dehydrogenase: CCR75_000985.
16. trans-Dec-2-enoyl-CoA => Decanoyl-CoA. Decanoyl-CoA + NADP+ <=> trans-Dec-2-enoyl-CoA + NADPH + H+ (R04753, EC 1.3.1.38). Catalysed by mitochondrial enoyl-[acyl-carrier protein] reductase / trans-2-enoyl-CoA reductase: CCR75_002378.
17. Decanoyl-CoA + Acetyl-CoA => 3-Oxododecanoyl-CoA. Decanoyl-CoA + Acetyl-CoA <=> CoA + 3-Oxododecanoyl-CoA (R04742, EC 2.3.1.16). Catalysed by acetyl-CoA acyltransferase 2: CCR75_007964; acetyl-CoA acyltransferase: CCR75_002431.
18. 3-Oxododecanoyl-CoA <=> (S)-3-Hydroxydodecanoyl-CoA. (S)-3-Hydroxydodecanoyl-CoA + NAD+ <=> 3-Oxododecanoyl-CoA + NADH + H+ (R04741, EC 1.1.1.211, 1.1.1.35). Catalysed by 3-hydroxyacyl-CoA dehydrogenase: CCR75_004945; enoyl-CoA hydratase / long-chain 3-hydroxyacyl-CoA dehydrogenase: CCR75_000985.
19. (S)-3-Hydroxydodecanoyl-CoA <=> 2-trans-Dodecenoyl-CoA. (S)-3-Hydroxydodecanoyl-CoA <=> 2-trans-Dodecenoyl-CoA + H2O (R04170, EC 4.2.1.17). Catalysed by enoyl-CoA hydratase / long-chain 3-hydroxyacyl-CoA dehydrogenase: CCR75_000985.
20. 2-trans-Dodecenoyl-CoA => Lauroyl-CoA. Lauroyl-CoA + NADP+ <=> 2-trans-Dodecenoyl-CoA + NADPH + H+ (R03856, EC 1.3.1.38). Catalysed by mitochondrial enoyl-[acyl-carrier protein] reductase / trans-2-enoyl-CoA reductase: CCR75_002378.
21. Lauroyl-CoA + Acetyl-CoA => 3-Oxotetradecanoyl-CoA. Lauroyl-CoA + Acetyl-CoA <=> CoA + 3-Oxotetradecanoyl-CoA (R03858, EC 2.3.1.16). Catalysed by acetyl-CoA acyltransferase 2: CCR75_007964; acetyl-CoA acyltransferase: CCR75_002431.
22. 3-Oxotetradecanoyl-CoA <=> (S)-3-Hydroxytetradecanoyl-CoA. (S)-3-Hydroxytetradecanoyl-CoA + NAD+ <=> 3-Oxotetradecanoyl-CoA + NADH (R04739, EC 1.1.1.211, 1.1.1.35). Catalysed by 3-hydroxyacyl-CoA dehydrogenase: CCR75_004945; enoyl-CoA hydratase / long-chain 3-hydroxyacyl-CoA dehydrogenase: CCR75_000985.
23. (S)-3-Hydroxytetradecanoyl-CoA <=> trans-Tetradec-2-enoyl-CoA. (S)-3-Hydroxytetradecanoyl-CoA <=> trans-Tetradec-2-enoyl-CoA + H2O (R04740, EC 4.2.1.17). Catalysed by enoyl-CoA hydratase / long-chain 3-hydroxyacyl-CoA dehydrogenase: CCR75_000985.
24. trans-Tetradec-2-enoyl-CoA => Tetradecanoyl-CoA. Tetradecanoyl-CoA + NADP+ <=> trans-Tetradec-2-enoyl-CoA + NADPH + H+ (R03989, EC 1.3.1.38). Catalysed by mitochondrial enoyl-[acyl-carrier protein] reductase / trans-2-enoyl-CoA reductase: CCR75_002378.
25. Tetradecanoyl-CoA + Acetyl-CoA => 3-Oxopalmitoyl-CoA. Tetradecanoyl-CoA + Acetyl-CoA <=> CoA + 3-Oxopalmitoyl-CoA (R03991, EC 2.3.1.16). Catalysed by acetyl-CoA acyltransferase 2: CCR75_007964; acetyl-CoA acyltransferase: CCR75_002431.
26. 3-Oxopalmitoyl-CoA <=> (S)-3-Hydroxyhexadecanoyl-CoA. (S)-3-Hydroxyhexadecanoyl-CoA + NAD+ <=> 3-Oxopalmitoyl-CoA + NADH + H+ (R04737, EC 1.1.1.211, 1.1.1.35). Catalysed by 3-hydroxyacyl-CoA dehydrogenase: CCR75_004945; enoyl-CoA hydratase / long-chain 3-hydroxyacyl-CoA dehydrogenase: CCR75_000985.
27. (S)-3-Hydroxyhexadecanoyl-CoA <=> trans-Hexadec-2-enoyl-CoA. (S)-3-Hydroxyhexadecanoyl-CoA <=> trans-Hexadec-2-enoyl-CoA + H2O (R04738, EC 4.2.1.17). Catalysed by enoyl-CoA hydratase / long-chain 3-hydroxyacyl-CoA dehydrogenase: CCR75_000985.
28. trans-Hexadec-2-enoyl-CoA => Palmitoyl-CoA. Palmitoyl-CoA + NADP+ <=> trans-Hexadec-2-enoyl-CoA + NADPH + H+ (R01278, EC 1.3.1.38). Catalysed by mitochondrial enoyl-[acyl-carrier protein] reductase / trans-2-enoyl-CoA reductase: CCR75_002378.

[Further reactions]
Palmitoyl-CoA => Hexadecanoic acid. Palmitoyl-CoA + H2O <=> CoA + Hexadecanoic acid (R01274, EC 3.1.2.22). Catalysed by palmitoyl-protein thioesterase: CCR75_003376 (94347143), CCR75_004725 (94348482).
Very-long-chain 3-oxoacyl-CoA => Very-long-chain (3R)-3-hydroxyacyl-CoA. Very-long-chain (3R)-3-hydroxyacyl-CoA + NADP+ <=> Very-long-chain 3-oxoacyl-CoA + NADPH + H+ (R10826, EC 1.1.1.330). Catalysed by 17beta-estradiol 17-dehydrogenase / very-long-chain 3-oxoacyl-CoA reductase: CCR75_006923 (94350659).
Very-long-chain (3R)-3-hydroxyacyl-CoA => Very-long-chain trans-2,3-dehydroacyl-CoA. Very-long-chain (3R)-3-hydroxyacyl-CoA <=> Very-long-chain trans-2,3-dehydroacyl-CoA + H2O (R10827, EC 4.2.1.134). Catalysed by very-long-chain (3R)-3-hydroxyacyl-CoA dehydratase: CCR75_004691 (94348448).
Very-long-chain trans-2,3-dehydroacyl-CoA => Long-chain acyl-CoA. Very-long-chain acyl-CoA + NADP+ <=> Very-long-chain trans-2,3-dehydroacyl-CoA + NADPH + H+ (R10828, EC 1.3.1.93). Catalysed by very-long-chain enoyl-CoA reductase: CCR75_007330 (94351062).

[Modules complete in this genome]
Fatty acid elongation in mitochondria (M00085)
